Organism: Rhadina sibilatrix. Proteins placed by automatic annotation (unreviewed entries).

Member: ribonucleoside-diphosphate reductase (EC 1.17.4.1). Genes: Rrm1_1 (RHASIB_R02607, A0A7L2MYC6)
  a 2'-deoxyribonucleoside 5'-diphosphate + [thioredoxin]-disulfide + H2O = a ribonucleoside 5'-diphosphate + [thioredoxin]-dithiol [RHEA:23252]

Pathway: DNA replication (genetic information processing) in Rhadina sibilatrix.
